L-phenylalanine biosynthesis in Oryzihumus leptocrescens

Class: Amino-acid biosynthesis. Proteins placed by automatic annotation (unreviewed entries).

Sub-pathway: phenylpyruvate from prephenate
Step 1 of 1: prephenate dehydratase (EC 4.2.1.51). Genes: pheA (FB474_3508, A0A542Z8S8)
  prephenate + H(+) = 3-phenylpyruvate + CO2 + H2O [RHEA:21648]
